Organism: Oryza brachyantha
Source: MapMan bin assignment (PLAZA 5.0)

Genes assigned to this bin (4):
OB07G28280, LOC102700903, OB04G10370, LOC102709434

MapMan bin: Nucleotide metabolism > pyrimidines > phosphotransfers > uridylate kinase
Identifier: 6.2.3.1
Parent bin: Nucleotide metabolism > pyrimidines > phosphotransfers
